2-deoxy-D-ribose 1-phosphate degradation in Rhodococcus ruber BKS 20-38

Class: Carbohydrate degradation. Proteins placed by automatic annotation (unreviewed entries).

Sub-pathway: D-glyceraldehyde 3-phosphate and acetaldehyde from 2-deoxy-alpha-D-ribose 1-phosphate
Step 2 of 2: deoxyribose-phosphate aldolase (EC 4.1.2.4). Genes: deoC (G352_17204, M2ZN93)
  2-deoxy-D-ribose 5-phosphate = D-glyceraldehyde 3-phosphate + acetaldehyde [RHEA:12821]
